Organism: Amphiplicatus metriothermophilus. Proteins placed by automatic annotation (unreviewed entries).

Sub-pathway: pyridoxine 5'-phosphate from D-erythrose 4-phosphate
Step 4 of 5: 4-hydroxythreonine-4-phosphate dehydrogenase (EC 1.1.1.262). Genes: pdxA (SAMN06297382_2596, A0A239PY41)
  4-(phosphooxy)-L-threonine + NAD(+) = 3-amino-2-oxopropyl phosphate + CO2 + NADH [RHEA:32275]
Step 5 of 5: pyridoxine 5'-phosphate synthase (EC 2.6.99.2). Genes: pdxJ (SAMN06297382_1103, A0A239PQ51)
  3-amino-2-oxopropyl phosphate + 1-deoxy-D-xylulose 5-phosphate = pyridoxine 5'-phosphate + phosphate + 2 H2O + H(+) [RHEA:15265]

Pathway: pyridoxine 5'-phosphate biosynthesis (cofactor biosynthesis) in Amphiplicatus metriothermophilus.
